# Cell cycle organisation > mitosis and meiosis > meiotic recombination > DNA strand exchange > recombinase (DMC1)

Organism: Citrus clementina
Source: MapMan bin assignment (PLAZA 5.0)

Genes assigned to this bin (1):
- LOC18032163 (meiotic recombination protein DMC1 homolog)

Identifier: 13.3.5.4.1
Parent bin: Cell cycle organisation > mitosis and meiosis > meiotic recombination > DNA strand exchange
